RNA biosynthesis > transcriptional co-regulation > transcriptional co-regulator *(GIR1/2)
Solanum tuberosum, MapMan bin assignment (Mercator4 v7, UniTato)

Identifier: 14.6.10
Parent bin: RNA biosynthesis > transcriptional co-regulation

Genes assigned to this bin (5):
Soltu.DM.01G003260, Soltu.DM.01G006480, Soltu.DM.06G029380, Soltu.DM.10G025240, Soltu.DM.11G022170
